Valine, leucine, and isoleucine metabolism in Treponema primitia ZAS 1
Subsystem of EMBL GEMs Treponema primitia ZAS 1, a genome-scale metabolic model of Treponema primitia ZAS 1. It holds 15 reactions and 13 genes.
The model file names no subsystems; reactions are grouped by the subsystem or pathway that their identifiers have in BiGG, VMH, KEGG or MetaCyc, so a group may be only a fragment of its pathway.

reaction | equation | compartment | EC | gene rule | PMID
ACHBS: 2-aceto-2-hydroxybutanoate synthase | 2-Oxobutanoate + H+ + Pyruvate -> (S)-2-Aceto-2-hydroxybutanoate + CO2 | cytosol | 2.2.1.6 | (WP_010253404.1 and WP_010257998.1) or (WP_010257980.1 and WP_010257998.1) | -
KARA2: Ketol-acid reductoisomerase (2-Acetolactate) | (S)-2-Aceto-2-hydroxybutanoate + H+ + NADPH <-> (R)-2,3-Dihydroxy-3-methylpentanoate + NADP+ | cytosol | 1.1.1.86 | WP_010257983.1 | -
DHAD2: Dihydroxy-acid dehydratase (2,3-dihydroxy-3-methylpentanoate) | (R)-2,3-Dihydroxy-3-methylpentanoate -> (S)-3-Methyl-2-oxopentanoate + H2O | cytosol | 4.2.1.9 | WP_010257995.1 or WP_010261460.1 | -
ILETA: Isoleucine transaminase | 2-Oxoglutarate + L-Isoleucine <-> (S)-3-Methyl-2-oxopentanoate + L-Glutamate | cytosol | 2.6.1.42 | WP_010257014.1 | -
LEUTA: Leucine transaminase | 2-Oxoglutarate + L-Leucine <-> 4-Methyl-2-oxopentanoate + L-Glutamate | cytosol | 2.6.1.67 | WP_010257014.1 | -
LLEUDr: L leucine dehydrogenase | H2O + L-Leucine + NAD+ <-> 4-Methyl-2-oxopentanoate + H+ + NADH + Ammonium | cytosol | 1.4.1.9 | - | -
VALTA: Valine transaminase | 2-Oxoglutarate + L-Valine <-> 3-Methyl-2-oxobutanoate + L-Glutamate | cytosol | 2.6.1.6 | WP_010257014.1 | -
IPPS: 2-isopropylmalate synthase | 3-Methyl-2-oxobutanoate + Acetyl-CoA + H2O -> 3-Carboxy-3-hydroxy-4-methylpentanoate + CoA + H+ | cytosol | 2.3.3.13 | WP_010257985.1 or WP_010257987.1 or WP_010260121.1 | -
IPPMIb: 2-isopropylmalate hydratase | 2-Isopropylmaleate + H2O <-> 3-Carboxy-3-hydroxy-4-methylpentanoate | cytosol | 4.2.1.33 | WP_010263624.1 and WP_010263625.1 | -
ACLS: Acetolactate synthase | H+ + 2 Pyruvate -> (S)-2-Acetolactate + CO2 | cytosol | 2.2.1.6 | WP_010257998.1 or (WP_010253404.1 and WP_010257998.1) or (WP_010257980.1 and WP_010257998.1) | -
KARA1: Ketol-acid reductoisomerase (2,3-dihydroxy-3-methylbutanoate) | (R)-2,3-Dihydroxy-3-methylbutanoate + NADP+ <-> (S)-2-Acetolactate + H+ + NADPH | cytosol | 1.1.1.86 | WP_010257983.1 | -
DHAD1: Dihydroxy-acid dehydratase (2,3-dihydroxy-3-methylbutanoate) | (R)-2,3-Dihydroxy-3-methylbutanoate -> 3-Methyl-2-oxobutanoate + H2O | cytosol | 4.2.1.9 | WP_010257995.1 or WP_010261460.1 | -
IPMD: 3-isopropylmalate dehydrogenase | 3-Carboxy-2-hydroxy-4-methylpentanoate + NAD+ -> 3-Carboxy-4-methyl-2-oxopentanoate + H+ + NADH | cytosol | 1.1.1.85 | WP_010257989.1 | -
OMCDC: 2-Oxo-4-methyl-3-carboxypentanoate decarboxylation | 3-Carboxy-4-methyl-2-oxopentanoate + H+ -> 4-Methyl-2-oxopentanoate + CO2 | cytosol | 1.1.1.85 | WP_010257989.1 (can also be spontaneous) | -
IPPMIa: 3-isopropylmalate dehydratase | 3-Carboxy-2-hydroxy-4-methylpentanoate <-> 2-Isopropylmaleate + H2O | cytosol | 4.2.1.33 | WP_010263624.1 and WP_010263625.1 | -

Genes: WP_010253404.1, WP_010257998.1, WP_010257980.1, WP_010257995.1, WP_010261460.1, WP_010257014.1, WP_010257989.1, WP_010263624.1, WP_010263625.1, WP_010257985.1, WP_010257987.1, WP_010260121.1, WP_010257983.1